Clusters of the STRING functional association network
Organism: Blastomyces parvus

Mostly uncharacterized, incl. Mis6-Sim4 complex, and Copper fist DNA-binding domain: GX51_07285 (Uncharacterized protein); GX51_08252 (Mitochondrial GTP/GDP carrier protein 1); GX51_08192 (Uncharacterized protein); GX51_07662 (Uncharacterized protein); GX51_06712 (Centromere-localized protein 2); GX51_06641 (Uncharacterized protein); GX51_06163 (Uncharacterized protein); GX51_05668 (Uncharacterized protein); GX51_05570 (Uncharacterized protein); GX51_04815 (Central kinetochore subunit Mis15/CHL4); GX51_04826 (Uncharacterized protein); GX51_03696 (CENP-H domain-containing protein); GX51_03075 (Uncharacterized protein); GX51_02902 (FNIP_N domain-containing protein); GX51_01074 (Copper-fist domain-containing protein); GX51_00567 (Uncharacterized protein); GX51_00450 (Uncharacterized protein)
Mixed, incl. Mis6-Sim4 complex, and Negative regulation of TORC1 signaling: GX51_08252 (Mitochondrial GTP/GDP carrier protein 1); GX51_08192 (Uncharacterized protein); GX51_06712 (Centromere-localized protein 2); GX51_06641 (Uncharacterized protein); GX51_06163 (Uncharacterized protein); GX51_05668 (Uncharacterized protein); GX51_04815 (Central kinetochore subunit Mis15/CHL4); GX51_03696 (CENP-H domain-containing protein); GX51_03075 (Uncharacterized protein); GX51_02902 (FNIP_N domain-containing protein); GX51_00567 (Uncharacterized protein); GX51_00450 (Uncharacterized protein)
Mixed, incl. Mis6-Sim4 complex, and Protein secretion: GX51_06712 (Centromere-localized protein 2); GX51_03696 (CENP-H domain-containing protein); GX51_03075 (Uncharacterized protein); GX51_00567 (Uncharacterized protein); GX51_00450 (Uncharacterized protein)
Mixed, incl. Mis6-Sim4 complex, and Organic anion transporters: GX51_08252 (Mitochondrial GTP/GDP carrier protein 1); GX51_08192 (Uncharacterized protein); GX51_06641 (Uncharacterized protein); GX51_05668 (Uncharacterized protein); GX51_04815 (Central kinetochore subunit Mis15/CHL4)
Nuclear MIS12/MIND complex, and Regulation of heme biosynthetic process: GX51_08061 (SnoaL-like domain-containing protein); GX51_06162 (Kinetochore protein Mis12/MTW1); GX51_03172 (DUF4149 domain-containing protein); GX51_00798 (Kinetochore protein NNF1); GX51_00740 (Uncharacterized protein)
Mixed, incl. LETM1/MDM38-like, and Coiled-coil domain-containing protein 90-like: GX51_07827 (CRAL-TRIO domain-containing protein); GX51_06016 (Uncharacterized protein); GX51_05325 (Stress-associated endoplasmic reticulum protein); GX51_04182 (Cytochrome b5 heme-binding domain-containing protein); GX51_02970 (Letm1 RBD domain-containing protein); GX51_01644 (E3 ubiquitin-protein ligase SHPRH); GX51_01697 (AAA domain-containing protein)
Mixed, incl. RMND1/Sif2-Sif3/Mrx10, DUF155, and Proteasome assembly: GX51_07138 (PP28 domain-containing protein); GX51_07083 (Nefa_Nip30_N domain-containing protein); GX51_06990 (DUF155 domain-containing protein); GX51_06868 (PC4 domain-containing protein); GX51_06761 (5'/3'-nucleotidase SurE); GX51_06206 (DUF155 domain-containing protein); GX51_05179 (Proteasome maturation protein); GX51_05010 (DUF155 domain-containing protein); GX51_03381 (Proteasome assembly chaperone 3); GX51_04827 (4F5 domain-containing protein); GX51_03903 (Cytochrome b561 domain-containing protein); GX51_02063 (Radical_SAM domain-containing protein); GX51_02062 (Uncharacterized protein); GX51_00193 (Uncharacterized protein); GX51_01110 (DUF89 domain-containing protein); GX51_01056 (Uncharacterized protein); GX51_00222 (Uncharacterized protein)
Mixed, incl. Regulation of protein binding, and Proteasome assembly: GX51_07083 (Nefa_Nip30_N domain-containing protein); GX51_06868 (PC4 domain-containing protein); GX51_05179 (Proteasome maturation protein); GX51_03381 (Proteasome assembly chaperone 3); GX51_02062 (Uncharacterized protein); GX51_00193 (Uncharacterized protein)
Mixed, incl. Protein tyrosine phosphatase activity, and Integrin signaling: GX51_07913 (Uncharacterized protein); GX51_07947 (Protein-tyrosine phosphatase); GX51_07688 (F-box domain-containing protein); GX51_07284 (Uncharacterized protein); GX51_05703 (Uncharacterized protein); GX51_06921 (Uncharacterized protein); GX51_06288 (Protein-tyrosine phosphatase); GX51_06161 (Uncharacterized protein); GX51_03141 (Uncharacterized protein); GX51_04504 (MARVEL domain-containing protein); GX51_04155 (SH3 domain-containing protein); GX51_03988 (Protein phosphatase); GX51_03887 (Uncharacterized protein); GX51_03701 (Uncharacterized protein); GX51_03535 (Uncharacterized protein); GX51_03551 (Uncharacterized protein); GX51_03066 (Alternative oxidase); GX51_03052 (CMGC/MAPK/P38 protein kinase); GX51_02568 (Protein phosphatase); GX51_02478 (Uncharacterized protein); GX51_00994 (Uncharacterized protein); GX51_00502 (Uncharacterized protein)
RMND1/Sif2-Sif3/Mrx10, DUF155, and Regulation of response to DNA damage stimulus: GX51_06990 (DUF155 domain-containing protein); GX51_06206 (DUF155 domain-containing protein); GX51_05010 (DUF155 domain-containing protein); GX51_01110 (DUF89 domain-containing protein); GX51_01056 (Uncharacterized protein)
Mixed, incl. Integrin signaling, and Protein tyrosine phosphatase activity: GX51_07688 (F-box domain-containing protein); GX51_07284 (Uncharacterized protein); GX51_06921 (Uncharacterized protein); GX51_06161 (Uncharacterized protein); GX51_04504 (MARVEL domain-containing protein); GX51_04155 (SH3 domain-containing protein); GX51_03887 (Uncharacterized protein); GX51_03535 (Uncharacterized protein); GX51_03551 (Uncharacterized protein); GX51_02478 (Uncharacterized protein); GX51_00994 (Uncharacterized protein); GX51_00502 (Uncharacterized protein)
Mixed, incl. Magnesium ion transport, and Endoplasmic reticulum tubular network organization: GX51_08196 (Uncharacterized protein); GX51_07745 (PKS_ER domain-containing protein); GX51_07658 (DUF2415 domain-containing protein); GX51_06155 (Uncharacterized protein); GX51_07400 (DAGKc domain-containing protein); GX51_07399 (Uncharacterized protein); GX51_07311 (Uncharacterized protein); GX51_06997 (Uncharacterized protein); GX51_07065 (Zinc_ribbon_10 domain-containing protein); GX51_05538 (ML domain-containing protein); GX51_06992 (Ribonuclease T2); GX51_06919 (Uncharacterized protein); GX51_06763 (Uncharacterized protein); GX51_06669 (Uncharacterized protein); GX51_05149 (Protein YOP1); GX51_06274 (Ribonuclease T2); GX51_06118 (Reticulon-like protein); SEY1 (Protein SEY1); GX51_04416 (Uncharacterized protein); GX51_05510 (Plasma membrane proteolipid 3); GX51_05428 (LCCL domain-containing protein); GX51_04940 (E3 ubiquitin-protein ligase UBR7); GX51_04715 (Uncharacterized protein); GX51_04467 (Uncharacterized protein); GX51_02824 (Uncharacterized protein); GX51_04359 (AMMECR1 domain-containing protein); GX51_03997 (Uncharacterized protein); GX51_03780 (Uncharacterized protein); GX51_03460 (Senescence domain-containing protein); GX51_03536 (Uncharacterized protein); GX51_03365 (SBDS domain-containing protein); GX51_02750 (Uncharacterized protein); GX51_02402 (AmmeMemoRadiSam system protein B); GX51_02345 (Uncharacterized protein); GX51_02429 (Uncharacterized protein); GX51_02368 (Uncharacterized protein); GX51_02034 (Ubiquitin-activating enzyme E1); GX51_00501 (Uncharacterized protein); GX51_01744 (Assembly factor CBP4); GX51_01762 (Uncharacterized protein); GX51_01545 (Uncharacterized protein); GX51_01102 (Protein YOP1); GX51_00834 (Uncharacterized protein); GX51_00862 (Uncharacterized protein); GX51_00557 (GLTP domain-containing protein); GX51_00462 (Uncharacterized protein); GX51_00189 (Uncharacterized protein); GX51_00190 (Uncharacterized protein)
Mostly uncharacterized, incl. Ribonuclease T2-like, and Degradation of aromatic compounds: GX51_08196 (Uncharacterized protein); GX51_07745 (PKS_ER domain-containing protein); GX51_07658 (DUF2415 domain-containing protein); GX51_06155 (Uncharacterized protein); GX51_07400 (DAGKc domain-containing protein); GX51_07399 (Uncharacterized protein); GX51_06997 (Uncharacterized protein); GX51_06992 (Ribonuclease T2); GX51_06919 (Uncharacterized protein); GX51_06274 (Ribonuclease T2); GX51_05510 (Plasma membrane proteolipid 3); GX51_05428 (LCCL domain-containing protein); GX51_04940 (E3 ubiquitin-protein ligase UBR7); GX51_04715 (Uncharacterized protein); GX51_04359 (AMMECR1 domain-containing protein); GX51_03997 (Uncharacterized protein); GX51_03780 (Uncharacterized protein); GX51_03536 (Uncharacterized protein); GX51_03365 (SBDS domain-containing protein); GX51_02402 (AmmeMemoRadiSam system protein B); GX51_02345 (Uncharacterized protein); GX51_02429 (Uncharacterized protein); GX51_02034 (Ubiquitin-activating enzyme E1); GX51_01744 (Assembly factor CBP4); GX51_01762 (Uncharacterized protein); GX51_00834 (Uncharacterized protein); GX51_00190 (Uncharacterized protein)
Mixed, incl. Degradation of aromatic compounds, and Peptidase S8 propeptide/proteinase inhibitor I9 superfamily: GX51_08196 (Uncharacterized protein); GX51_07745 (PKS_ER domain-containing protein); GX51_07658 (DUF2415 domain-containing protein); GX51_06919 (Uncharacterized protein); GX51_05510 (Plasma membrane proteolipid 3); GX51_05428 (LCCL domain-containing protein); GX51_04715 (Uncharacterized protein); GX51_04359 (AMMECR1 domain-containing protein); GX51_03997 (Uncharacterized protein); GX51_03780 (Uncharacterized protein); GX51_03536 (Uncharacterized protein); GX51_03365 (SBDS domain-containing protein); GX51_02402 (AmmeMemoRadiSam system protein B); GX51_02345 (Uncharacterized protein); GX51_02429 (Uncharacterized protein); GX51_02034 (Ubiquitin-activating enzyme E1); GX51_01762 (Uncharacterized protein); GX51_00834 (Uncharacterized protein); GX51_00190 (Uncharacterized protein)
Integrin signaling, and Negative regulation of actin nucleation: GX51_07688 (F-box domain-containing protein); GX51_04155 (SH3 domain-containing protein); GX51_03887 (Uncharacterized protein); GX51_02478 (Uncharacterized protein); GX51_00502 (Uncharacterized protein)
Mixed, incl. Degradation of aromatic compounds, and Peptidase S8 propeptide/proteinase inhibitor I9 superfamily: GX51_08196 (Uncharacterized protein); GX51_05510 (Plasma membrane proteolipid 3); GX51_04359 (AMMECR1 domain-containing protein); GX51_03997 (Uncharacterized protein); GX51_03780 (Uncharacterized protein); GX51_03536 (Uncharacterized protein); GX51_03365 (SBDS domain-containing protein); GX51_02402 (AmmeMemoRadiSam system protein B); GX51_02345 (Uncharacterized protein); GX51_02429 (Uncharacterized protein); GX51_02034 (Ubiquitin-activating enzyme E1); GX51_00190 (Uncharacterized protein)
Mixed, incl. Degradation of aromatic compounds, and Ish1/Msc1-like: GX51_04359 (AMMECR1 domain-containing protein); GX51_03997 (Uncharacterized protein); GX51_03536 (Uncharacterized protein); GX51_03365 (SBDS domain-containing protein); GX51_02402 (AmmeMemoRadiSam system protein B); GX51_00190 (Uncharacterized protein)
Mixed, incl. Anthrone oxygenase, and LCCL domain superfamily: GX51_07745 (PKS_ER domain-containing protein); GX51_07658 (DUF2415 domain-containing protein); GX51_06919 (Uncharacterized protein); GX51_05428 (LCCL domain-containing protein); GX51_04715 (Uncharacterized protein)
Mixed, incl. Lipase-like, and Putative peptidase family: GX51_06155 (Uncharacterized protein); GX51_07400 (DAGKc domain-containing protein); GX51_07399 (Uncharacterized protein); GX51_06997 (Uncharacterized protein); GX51_01744 (Assembly factor CBP4)
Mixed, incl. Endoplasmic reticulum tubular network organization, and Magnesium ion transport: GX51_07311 (Uncharacterized protein); GX51_07065 (Zinc_ribbon_10 domain-containing protein); GX51_05538 (ML domain-containing protein); GX51_06763 (Uncharacterized protein); GX51_05149 (Protein YOP1); GX51_06118 (Reticulon-like protein); SEY1 (Protein SEY1); GX51_04416 (Uncharacterized protein); GX51_02824 (Uncharacterized protein); GX51_03460 (Senescence domain-containing protein); GX51_02750 (Uncharacterized protein); GX51_02368 (Uncharacterized protein); GX51_00501 (Uncharacterized protein); GX51_01102 (Protein YOP1); GX51_00557 (GLTP domain-containing protein); GX51_00462 (Uncharacterized protein)
Mixed, incl. Endoplasmic reticulum tubular network organization, and Magnesium transporter NIPA: GX51_07311 (Uncharacterized protein); GX51_07065 (Zinc_ribbon_10 domain-containing protein); GX51_05538 (ML domain-containing protein); GX51_05149 (Protein YOP1); GX51_06118 (Reticulon-like protein); SEY1 (Protein SEY1); GX51_04416 (Uncharacterized protein); GX51_03460 (Senescence domain-containing protein); GX51_02750 (Uncharacterized protein); GX51_01102 (Protein YOP1); GX51_00557 (GLTP domain-containing protein)
Endoplasmic reticulum tubular network organization, and Dynamin family: GX51_07065 (Zinc_ribbon_10 domain-containing protein); GX51_06118 (Reticulon-like protein); SEY1 (Protein SEY1); GX51_02750 (Uncharacterized protein); GX51_01102 (Protein YOP1)
Magnesium transporter NIPA, and TB2/DP1, HVA22 family: GX51_07311 (Uncharacterized protein); GX51_05149 (Protein YOP1); GX51_04416 (Uncharacterized protein); GX51_03460 (Senescence domain-containing protein); GX51_00557 (GLTP domain-containing protein)
Mixed, incl. Negative regulation of gluconeogenesis, and Alkaloid metabolic process: GX51_08253 (SCP domain-containing protein); GX51_07697 (Uncharacterized protein); GX51_07682 (Uncharacterized protein); GX51_07668 (Protein MPE1); GX51_07424 (Protein SSH4); GX51_07276 (Protein YIP); GX51_06722 (Uncharacterized protein); GX51_06483 (Protein FYV10); GX51_06388 (Protein YIP); GX51_06398 (UDENN domain-containing protein); GX51_06400 (APH domain-containing protein); GX51_06072 (Uncharacterized protein); GX51_06005 (Uncharacterized protein); GX51_05950 (Uncharacterized protein); GX51_05944 (Ubiquitin-like domain-containing protein); GX51_05505 (DUF676 domain-containing protein); GX51_05629 (APH domain-containing protein); GX51_05194 (Uncharacterized protein); GX51_05267 (Uncharacterized protein); GX51_05084 (Uncharacterized protein); GX51_04920 (Uncharacterized protein); GX51_04543 (Uncharacterized protein); GX51_04276 (CTLH domain-containing protein); GX51_03390 (Uncharacterized protein); GX51_03392 (Uncharacterized protein); GX51_01653 (Uncharacterized protein); GX51_03031 (SCP domain-containing protein); GX51_02737 (Uncharacterized protein); GX51_02738 (Uncharacterized protein); GX51_00837 (Uncharacterized protein); GX51_02459 (Uncharacterized protein); GX51_01820 (Uncharacterized protein); GX51_01237 (Uncharacterized protein); GX51_01199 (Uncharacterized protein); GX51_01218 (Protein yippee-like); GX51_00852 (Golgi apparatus membrane protein TVP23); GX51_00510 (Uncharacterized protein)
Mixed, incl. Negative regulation of gluconeogenesis, and CAP domain: GX51_08253 (SCP domain-containing protein); GX51_07697 (Uncharacterized protein); GX51_07682 (Uncharacterized protein); GX51_07668 (Protein MPE1); GX51_07424 (Protein SSH4); GX51_07276 (Protein YIP); GX51_06483 (Protein FYV10); GX51_06388 (Protein YIP); GX51_06398 (UDENN domain-containing protein); GX51_06400 (APH domain-containing protein); GX51_06072 (Uncharacterized protein); GX51_05950 (Uncharacterized protein); GX51_05629 (APH domain-containing protein); GX51_05194 (Uncharacterized protein); GX51_05267 (Uncharacterized protein); GX51_05084 (Uncharacterized protein); GX51_04276 (CTLH domain-containing protein); GX51_01653 (Uncharacterized protein); GX51_03031 (SCP domain-containing protein); GX51_00837 (Uncharacterized protein); GX51_02459 (Uncharacterized protein); GX51_01237 (Uncharacterized protein); GX51_01199 (Uncharacterized protein); GX51_01218 (Protein yippee-like); GX51_00852 (Golgi apparatus membrane protein TVP23); GX51_00510 (Uncharacterized protein)
Mixed, incl. Negative regulation of gluconeogenesis, and CAP domain: GX51_08253 (SCP domain-containing protein); GX51_07697 (Uncharacterized protein); GX51_07682 (Uncharacterized protein); GX51_07668 (Protein MPE1); GX51_07424 (Protein SSH4); GX51_07276 (Protein YIP); GX51_06483 (Protein FYV10); GX51_06388 (Protein YIP); GX51_06072 (Uncharacterized protein); GX51_05950 (Uncharacterized protein); GX51_05194 (Uncharacterized protein); GX51_04276 (CTLH domain-containing protein); GX51_01653 (Uncharacterized protein); GX51_03031 (SCP domain-containing protein); GX51_00837 (Uncharacterized protein); GX51_02459 (Uncharacterized protein); GX51_01237 (Uncharacterized protein); GX51_01199 (Uncharacterized protein); GX51_01218 (Protein yippee-like); GX51_00852 (Golgi apparatus membrane protein TVP23); GX51_00510 (Uncharacterized protein)
Negative regulation of gluconeogenesis, and Ssh4-like, SPRY domain: GX51_07424 (Protein SSH4); GX51_06483 (Protein FYV10); GX51_06072 (Uncharacterized protein); GX51_05950 (Uncharacterized protein); GX51_05194 (Uncharacterized protein); GX51_04276 (CTLH domain-containing protein); GX51_02459 (Uncharacterized protein); GX51_01199 (Uncharacterized protein); GX51_01218 (Protein yippee-like); GX51_00510 (Uncharacterized protein)
GID complex: GX51_05950 (Uncharacterized protein); GX51_05194 (Uncharacterized protein); GX51_04276 (CTLH domain-containing protein); GX51_02459 (Uncharacterized protein); GX51_00510 (Uncharacterized protein)
Mixed, incl. 1,3-beta-glucanosyltransferase activity, and Marvel domain: GX51_07284 (Uncharacterized protein); GX51_06161 (Uncharacterized protein); GX51_04504 (MARVEL domain-containing protein); GX51_03551 (Uncharacterized protein); GX51_00994 (Uncharacterized protein)
Mixed, incl. Yip1 domain, and Protein Yip1/4-like: GX51_07697 (Uncharacterized protein); GX51_07682 (Uncharacterized protein); GX51_07276 (Protein YIP); GX51_06388 (Protein YIP); GX51_01653 (Uncharacterized protein); GX51_00837 (Uncharacterized protein); GX51_00852 (Golgi apparatus membrane protein TVP23)
Mixed, incl. AfumC-like glycosyltransferase, and Thioesterase-like superfamily: GX51_06722 (Uncharacterized protein); GX51_06005 (Uncharacterized protein); GX51_05505 (DUF676 domain-containing protein); GX51_04920 (Uncharacterized protein); GX51_04543 (Uncharacterized protein); GX51_03390 (Uncharacterized protein); GX51_03392 (Uncharacterized protein); GX51_02737 (Uncharacterized protein); GX51_02738 (Uncharacterized protein); GX51_01820 (Uncharacterized protein)
Mixed, incl. AfumC-like glycosyltransferase, and Aromatic prenyltransferase DMATS-type, fungi: GX51_03390 (Uncharacterized protein); GX51_03392 (Uncharacterized protein); GX51_02737 (Uncharacterized protein); GX51_02738 (Uncharacterized protein); GX51_01820 (Uncharacterized protein)
Mostly uncharacterized, incl. Clr5 domain, and Zinc finger, SWIM-type: GX51_08269 (Uncharacterized protein); GX51_06059 (Clr5 domain-containing protein); GX51_05749 (SWIM-type domain-containing protein); GX51_06606 (Uncharacterized protein); GX51_06157 (Uncharacterized protein); GX51_06174 (Uncharacterized protein); GX51_05423 (Uncharacterized protein); GX51_05121 (Uncharacterized protein); GX51_04660 (Uncharacterized protein); GX51_04419 (Uncharacterized protein); GX51_02426 (Uncharacterized protein); GX51_01795 (Zn(2)-C6 fungal-type domain-containing protein); GX51_03001 (Uncharacterized protein); GX51_02329 (Uncharacterized protein); GX51_02371 (Uncharacterized protein); GX51_02076 (Uncharacterized protein); GX51_02001 (Uncharacterized protein); GX51_01480 (Zn(2)-C6 fungal-type domain-containing protein); GX51_01288 (Uncharacterized protein); GX51_00431 (Zn(2)-C6 fungal-type domain-containing protein)
Mostly uncharacterized, incl. Clr5 domain, and Tautomerase/MIF superfamily: GX51_08269 (Uncharacterized protein); GX51_06059 (Clr5 domain-containing protein); GX51_06606 (Uncharacterized protein); GX51_06157 (Uncharacterized protein); GX51_05121 (Uncharacterized protein); GX51_04419 (Uncharacterized protein); GX51_02426 (Uncharacterized protein); GX51_01795 (Zn(2)-C6 fungal-type domain-containing protein); GX51_03001 (Uncharacterized protein); GX51_02371 (Uncharacterized protein); GX51_02076 (Uncharacterized protein); GX51_02001 (Uncharacterized protein); GX51_01480 (Zn(2)-C6 fungal-type domain-containing protein); GX51_01288 (Uncharacterized protein)
Mixed, incl. Clr5 domain, and Tautomerase/MIF superfamily: GX51_08269 (Uncharacterized protein); GX51_06059 (Clr5 domain-containing protein); GX51_06157 (Uncharacterized protein); GX51_05121 (Uncharacterized protein); GX51_01795 (Zn(2)-C6 fungal-type domain-containing protein); GX51_03001 (Uncharacterized protein); GX51_01480 (Zn(2)-C6 fungal-type domain-containing protein)
Mixed, incl. Peroxisomal biogenesis factor 11, and Protein polyubiquitination: GX51_06606 (Uncharacterized protein); GX51_04419 (Uncharacterized protein); GX51_02371 (Uncharacterized protein); GX51_02076 (Uncharacterized protein); GX51_02001 (Uncharacterized protein); GX51_01288 (Uncharacterized protein)
Mixed, incl. Zinc finger, SWIM-type, and Staurosporine biosynthesis: GX51_05749 (SWIM-type domain-containing protein); GX51_06174 (Uncharacterized protein); GX51_04660 (Uncharacterized protein); GX51_02329 (Uncharacterized protein); GX51_00431 (Zn(2)-C6 fungal-type domain-containing protein)
Mostly uncharacterized, incl. VxPx cargo-targeting to cilium, and Vps55/Vps68 complex: GX51_08225 (Uncharacterized protein); GX51_08181 (Uncharacterized protein); GX51_08112 (Solute carrier family 25 (Mitochondrial folate transporter), member 32); GX51_06653 (Uncharacterized protein); GX51_07931 (Uncharacterized protein); GX51_07814 (Uncharacterized protein); GX51_07918 (Uncharacterized protein); GX51_07854 (YCII domain-containing protein); GX51_07733 (Sec39 domain-containing protein); GX51_07700 (Uncharacterized protein); GX51_07587 (Uncharacterized protein); GX51_07426 (Uncharacterized protein); GX51_07287 (Serine protease); GX51_07247 (Uncharacterized protein); GX51_07132 (Letm1 RBD domain-containing protein); GX51_06856 (Uncharacterized protein); GX51_06776 (Uncharacterized protein); GX51_06405 (Uncharacterized protein); GX51_06420 (Uncharacterized protein); GX51_06167 (Transcription factor SPT20); GX51_05918 (CFEM domain-containing protein); GX51_05837 (Uncharacterized protein); GX51_05509 (Uncharacterized protein); GX51_05277 (Uncharacterized protein); GX51_05288 (Uncharacterized protein); GX51_05358 (Uncharacterized protein); GX51_05394 (Uncharacterized protein); GX51_04966 (Uncharacterized protein); GX51_04811 (Uncharacterized protein); GX51_04473 (Uncharacterized protein); GX51_04379 (Uncharacterized protein); GX51_03865 (26S proteasome regulatory subunit N4); GX51_03956 (Zn(2)-C6 fungal-type domain-containing protein); GX51_03838 (DUF2293 domain-containing protein); GX51_03829 (NFACT-R_1 domain-containing protein); GX51_03707 (NB-ARC domain-containing protein); GX51_03698 (Uncharacterized protein); GX51_02074 (Uncharacterized protein); GX51_03509 (Uncharacterized protein); GX51_03537 (Uncharacterized protein); GX51_03208 (SRR1 domain-containing protein); GX51_03077 (Uncharacterized protein); GX51_02843 (Uncharacterized protein); GX51_02477 (Uncharacterized protein); GX51_02559 (Uncharacterized protein); GX51_00918 (Uncharacterized protein); GX51_02297 (Uncharacterized protein); GX51_02332 (Uncharacterized protein); GX51_02295 (Uncharacterized protein); GX51_02296 (Sld7_C domain-containing protein); GX51_01880 (Uncharacterized protein); GX51_01411 (Uncharacterized protein); GX51_01417 (Uncharacterized protein); GX51_01264 (Uncharacterized protein); GX51_01096 (Uncharacterized protein); GX51_01002 (Uncharacterized protein); GX51_00806 (Uncharacterized protein); GX51_00329 (DUF3844 domain-containing protein); GX51_00304 (Uncharacterized protein)
Mostly uncharacterized, incl. VxPx cargo-targeting to cilium, and Vps55/Vps68 complex: GX51_08225 (Uncharacterized protein); GX51_08112 (Solute carrier family 25 (Mitochondrial folate transporter), member 32); GX51_07931 (Uncharacterized protein); GX51_07918 (Uncharacterized protein); GX51_07854 (YCII domain-containing protein); GX51_07733 (Sec39 domain-containing protein); GX51_07426 (Uncharacterized protein); GX51_07247 (Uncharacterized protein); GX51_07132 (Letm1 RBD domain-containing protein); GX51_06856 (Uncharacterized protein); GX51_06776 (Uncharacterized protein); GX51_06405 (Uncharacterized protein); GX51_06420 (Uncharacterized protein); GX51_06167 (Transcription factor SPT20); GX51_05918 (CFEM domain-containing protein); GX51_05837 (Uncharacterized protein); GX51_05509 (Uncharacterized protein); GX51_05288 (Uncharacterized protein); GX51_05358 (Uncharacterized protein); GX51_05394 (Uncharacterized protein); GX51_04966 (Uncharacterized protein); GX51_04811 (Uncharacterized protein); GX51_04473 (Uncharacterized protein); GX51_03956 (Zn(2)-C6 fungal-type domain-containing protein); GX51_03838 (DUF2293 domain-containing protein); GX51_03829 (NFACT-R_1 domain-containing protein); GX51_03698 (Uncharacterized protein); GX51_03509 (Uncharacterized protein); GX51_03537 (Uncharacterized protein); GX51_03208 (SRR1 domain-containing protein); GX51_03077 (Uncharacterized protein); GX51_02843 (Uncharacterized protein); GX51_02477 (Uncharacterized protein); GX51_02559 (Uncharacterized protein); GX51_00918 (Uncharacterized protein); GX51_02297 (Uncharacterized protein); GX51_02295 (Uncharacterized protein); GX51_02296 (Sld7_C domain-containing protein); GX51_01411 (Uncharacterized protein); GX51_01417 (Uncharacterized protein); GX51_01264 (Uncharacterized protein); GX51_01096 (Uncharacterized protein); GX51_01002 (Uncharacterized protein); GX51_00304 (Uncharacterized protein)
